Organism: Streptomyces natalensis ATCC 27448. Proteins placed by automatic annotation (unreviewed entries).

Other members. Genes: lspA (SNA_09565, A0A0D7CPY0)

Pathway: lipoprotein biosynthesis (signal peptide cleavage) (protein modification) in Streptomyces natalensis ATCC 27448.
